DTTP biosynthesis in Cyphomyrmex costatus

Class: Pyrimidine metabolism. Proteins placed by automatic annotation (unreviewed entries).

Member: thymidylate synthase (EC 2.1.1.45). Genes: ALC62_03032 (A0A151IMB8)
  dUMP + (6R)-5,10-methylene-5,6,7,8-tetrahydrofolate = 7,8-dihydrofolate + dTMP [RHEA:12104]
